Organism: Alkalitalea saponilacus. Proteins placed by automatic annotation (unreviewed entries).

Sub-pathway: 2-hydroxy-3-oxobutyl phosphate from D-ribulose 5-phosphate
Step 1 of 1: 3,4-dihydroxy-2-butanone-4-phosphate synthase (EC 4.1.99.12); GTP cyclohydrolase II (EC 3.5.4.25). Genes: ribBA (SAMN03080601_02326, A0A1T5HHT1)
  D-ribulose 5-phosphate = (2S)-2-hydroxy-3-oxobutyl phosphate + formate + H(+) [RHEA:18457]
  GTP + 4 H2O = 2,5-diamino-6-hydroxy-4-(5-phosphoribosylamino)-pyrimidine + formate + 2 phosphate + 3 H(+) [RHEA:23704]

Sub-pathway: 5-amino-6-(D-ribitylamino)uracil from GTP
Step 2 of 4: diaminohydroxyphosphoribosylaminopyrimidine deaminase (EC 3.5.4.26); 5-amino-6-(5-phosphoribosylamino)uracil reductase (EC 1.1.1.193). Genes: SAMN03080601_00258 (A0A1T5AGJ7)
  2,5-diamino-6-hydroxy-4-(5-phosphoribosylamino)-pyrimidine + H2O + H(+) = 5-amino-6-(5-phospho-D-ribosylamino)uracil + NH4(+) [RHEA:21868]
  5-amino-6-(5-phospho-D-ribitylamino)uracil + NADP(+) = 5-amino-6-(5-phospho-D-ribosylamino)uracil + NADPH + H(+) [RHEA:17845]

Sub-pathway: riboflavin from 2-hydroxy-3-oxobutyl phosphate and 5-amino-6-(D-ribitylamino)uracil
Step 1 of 2: 6,7-dimethyl-8-ribityllumazine synthase (EC 2.5.1.78). Genes: ribH (SAMN03080601_01012, A0A1T5D7D9)
  (2S)-2-hydroxy-3-oxobutyl phosphate + 5-amino-6-(D-ribitylamino)uracil = 6,7-dimethyl-8-(1-D-ribityl)lumazine + phosphate + 2 H2O + H(+) [RHEA:26152]

Pathway: riboflavin biosynthesis (cofactor biosynthesis) in Alkalitalea saponilacus.
